# Nitrogen metabolism - Salmonella enterica subsp. enterica serovar Enteritidis EC20090193
KEGG pathway seno00910
Organism: Salmonella enterica subsp. enterica serovar Enteritidis EC20090193 (Prokaryotes > Bacteria > Enterobacteria > Salmonella)
Projected from a reference pathway through KEGG orthologs, so not all of it need apply to this organism.
Class: Metabolism > Energy metabolism

The biological process of the nitrogen cycle is a complex interplay among different microorganisms catalyzing different reactions, where nitrogen is found in various oxidation states ranging from +5 in nitrate to -3 in ammonia. The core nitrogen cycle involves four reduction pathways and two oxidation pathways. Nitrogen fixation is the process of reducing atmospheric molecular nitrogen to ammonia, a biologically useful reduced form incorporated into amino acids and other vital compounds. The ability of fixing atmospheric nitrogen by the nitrogenase enzyme complex is present in restricted prokaryotes (diazotrophs). The other reduction pathways are assimilatory nitrate reduction and dissimilatory nitrate reduction both for conversion to ammonia, and denitrification. Denitrification is a respiration in which nitrate or nitrite is reduced as a terminal electron acceptor under low oxygen or anoxic conditions, producing gaseous nitrogen compounds (N2, NO and N2O) to the atmosphere. The two oxidation pathways are nitrification and anaerobic ammonium oxidation (anammox). Nitrification is the oxidation of ammonia (NH3) with oxygen into nitrite followed by the oxidation of nitrite into nitrate. The first step is performed by ammonia-oxidizing microorganisms (e.g., Nitrosomonas and Nitrosococcus) and the second step by nitrite-oxidizing microorganisms (e.g., Nitrobacter). Anammox is a biochemical process of oxidizing ammonium (NH4+) into dinitrogen gas (N2) using nitrite as an electron acceptor. It occurs in the anammoxosome, a membrane bound compartment inside the cytoplasm, of anammox bacteria (e.g., Planctomycetes).

Dissimilatory nitrate reduction, nitrate => ammonia (module M00530, complete in this genome)
1) Nitrate => Nitrite. Nitrite + Acceptor + H2O <=> Nitrate + Reduced acceptor (R00798, EC 1.7.99.-). Catalysed by nitrate reductase / nitrite oxidoreductase, alpha subunit: narZ (AU37_06535), narZ (AU37_07630); nitrate reductase / nitrite oxidoreductase, beta subunit: narH (AU37_06540), narH (AU37_07625); nitrate reductase gamma subunit: narI (AU37_06550), narI (AU37_07615); nitrate reductase (cytochrome): AU37_11345; nitrate reductase (cytochrome), electron transfer subunit: napB (AU37_11330). Alternatively: Nitrate + Hydroquinone <=> Nitrite + Quinone + H2O (R09497, EC 1.7.5.1). Catalysed by nitrate reductase / nitrite oxidoreductase, alpha subunit: narZ; nitrate reductase / nitrite oxidoreductase, beta subunit: narH; nitrate reductase gamma subunit: narI. Alternatively: 2 Ferrocytochrome + Nitrate <=> 2 Ferricytochrome + Nitrite + H2O (R03071, EC 1.9.6.1). Catalysed by nitrate reductase (cytochrome): AU37_11345.
2) Nitrite => Ammonia. Ammonia + 3 NAD+ + 2 H2O <=> Nitrite + 3 NADH + 3 H+ (R00787, EC 1.7.1.15). Catalysed by nitrite reductase (NADH) large subunit: AU37_17035; nitrite reductase (NADH) small subunit: nirD (AU37_17040). Alternatively: Ammonia + 2 H2O + 6 Ferricytochrome c <=> Nitrite + 6 Ferrocytochrome c + 6 H+ (R05712, EC 1.7.2.2). Catalysed by nitrite reductase (cytochrome c-552): nrfA (AU37_20925).

Further reactions
  Carbamoyl phosphate => Carbamate. ATP + Carbamate <=> ADP + Carbamoyl phosphate (R01395, EC 2.7.2.2). Catalysed by carbamate kinase: AU37_02610, AU37_21775.
  Ammonia => L-Glutamine. ATP + L-Glutamate + Ammonia <=> ADP + Orthophosphate + L-Glutamine (R00253, EC 6.3.1.2). Catalysed by glutamine synthetase: glnA (AU37_19635).
  L-Glutamate <=> Ammonia. L-Glutamate + NAD+ + H2O <=> 2-Oxoglutarate + Ammonia + NADH + H+ (R00243, EC 1.4.1.3). Catalysed by glutamate dehydrogenase (NAD(P)+): AU37_06375.
  L-Glutamate <=> Ammonia. L-Glutamate + NADP+ + H2O <=> 2-Oxoglutarate + Ammonia + NADPH + H+ (R00248, EC 1.4.1.13, 1.4.1.3, 1.4.1.4). Catalysed by glutamate dehydrogenase (NAD(P)+): AU37_06375; glutamate dehydrogenase (NADP+): AU37_09030; glutamate synthase (NADPH) large chain: gltB (AU37_16320); glutamate synthase (NADPH) small chain: AU37_16325.
  L-Glutamine => L-Glutamate. 2 L-Glutamate + NADP+ <=> L-Glutamine + 2-Oxoglutarate + NADPH + H+ (R00114, EC 1.4.1.13). Catalysed by glutamate synthase (NADPH) large chain: gltB; glutamate synthase (NADPH) small chain: AU37_16325.
  CO2 => HCO3-. HCO3- + H+ <=> CO2 + H2O (R10092, EC 4.2.1.1). Catalysed by carbonic anhydrase: AU37_00875.
  Hydroxylamine => Ammonia. Ammonia + NAD+ + H2O <=> Hydroxylamine + NADH + H+ (R00143, EC 1.7.99.1). Catalysed by hydroxylamine reductase: AU37_04370.

Other genes on the map
  AU37_06530: nitrate/nitrite transporter NarK [K02575]
  AU37_07635: nitrate/nitrite transporter NarK [K02575]

Compounds on the reference map, across all species
Oxygen; CO2; Ammonia; L-Glutamate; Formate; L-Glutamine; Nitrite; Carbamoyl phosphate; Hydroxylamine; Nitrate; HCO3-; Formamide; Nitric oxide; Nitrogen; Nitrile; Nitrous oxide; Cyanate; Carbamate; Hydrazine; Nitroalkane

Modules complete in this genome
  Dissimilatory nitrate reduction, nitrate => ammonia (M00530)

Related pathways
  Arginine biosynthesis; Alanine, aspartate and glutamate metabolism; Cyanoamino acid metabolism; Glyoxylate and dicarboxylate metabolism; Methane metabolism; Other carbon fixation pathways
